Nucleotide metabolism > deoxynucleotides > salvage pathway > thymidylate kinase
Aegilops tauschii, MapMan bin assignment (PLAZA 5.0)

Identifier: 6.3.2.3
Parent bin: Nucleotide metabolism > deoxynucleotides > salvage pathway

Genes assigned to this bin (1):
- AET2Gv20302900
